Organism: Sorghum bicolor

Inferred computationally, by protein orthology, from the curated rice pathway; names of forms and residue numbers follow that pathway's proteins.

Steps:

Step 1. Lipoxygenase
Reaction: LINA + O2 → 13-HPOD
Location: cytosol
Where:
  LINA = linoleic acid
  13-HPOD = 13(S)-HPODE

Name of the pathway: Divinyl ether biosynthesis II (13-LOX)
Plant Reactome R-SBI-1119566; GO: ether biosynthetic process (GO:1901503)

Part of: Secondary metabolism